Pathway: Glyoxylate and dicarboxylate metabolism - Candidatus Thiothrix putei
KEGG pathway tput00630
Organism: Candidatus Thiothrix putei (Prokaryotes > Bacteria > other Gammaproteobacteria > Thiothrix)
Genes are placed on KEGG's reference pathway by orthology. The organism may not use every step.
Only part of this genome's gene assignments is listed here.
Class: Metabolism > Carbohydrate metabolism

## Glyoxylate cycle (module M00012, partly present)
(1) Acetyl-CoA + Oxaloacetate <=> Citrate. Citrate + CoA <=> Acetyl-CoA + H2O + Oxaloacetate (R00351, EC 2.3.3.5). Catalysed by 2-methylcitrate synthase: prpC (QJT81_06455).
(2) Citrate <=> cis-Aconitate. Citrate <=> cis-Aconitate + H2O (R01325, EC 4.2.1.3). Catalysed by aconitate hydratase 2 / 2-methylisocitrate dehydratase: acnB (QJT81_13265).
(3) cis-Aconitate <=> Isocitrate. Isocitrate <=> cis-Aconitate + H2O (R01900, EC 4.2.1.3). Catalysed by aconitate hydratase 2 / 2-methylisocitrate dehydratase: acnB.
(4) Isocitrate => Glyoxylate. Isocitrate <=> Succinate + Glyoxylate (R00479, EC 4.1.3.1). Catalysed by isocitrate/methylisocitrate lyase: aceA (QJT81_10175).
(5) Acetyl-CoA + Glyoxylate => (S)-Malate. Reaction R00472 or R00473 then R10612.
(6) (S)-Malate <=> Oxaloacetate. Reaction R00342.

## Further reactions
Acetyl-CoA => Acetoacetyl-CoA. 2 Acetyl-CoA <=> CoA + Acetoacetyl-CoA (R00238, EC 2.3.1.9). Catalysed by acetyl-CoA C-acetyltransferase: QJT81_18035.
Acetoacetyl-CoA => (R)-3-Hydroxybutanoyl-CoA. (R)-3-Hydroxybutanoyl-CoA + NADP+ <=> Acetoacetyl-CoA + NADPH + H+ (R01977, EC 1.1.1.36). Catalysed by acetoacetyl-CoA reductase: phbB (QJT81_18040).
D-Ribulose 1,5-bisphosphate => 2-Phosphoglycolate + 3-Phospho-D-glycerate. D-Ribulose 1,5-bisphosphate + Oxygen <=> 3-Phospho-D-glycerate + 2-Phosphoglycolate (R03140, EC 4.1.1.39). Catalysed by ribulose-bisphosphate carboxylase large chain: QJT81_08195.
Glycolate + Oxygen <=> Glyoxylate + Hydrogen peroxide (R00475, EC 1.1.3.15). Catalysed by glycolate dehydrogenase FAD-binding subunit: glcE (QJT81_07870); glycolate dehydrogenase iron-sulfur subunit: glcF (QJT81_07865).
Glycine => L-Serine. 5,10-Methylenetetrahydrofolate + Glycine + H2O <=> Tetrahydrofolate + L-Serine (R00945, EC 2.1.2.1). Catalysed by glycine hydroxymethyltransferase: glyA (QJT81_16260).
Glycine => Ammonia. Glycine + Tetrahydrofolate + NAD+ <=> 5,10-Methylenetetrahydrofolate + Ammonia + CO2 + NADH + H+ (R01221, EC 1.4.1.27). Catalysed by glycine cleavage system P protein (glycine dehydrogenase): gcvP (QJT81_11805); dihydrolipoyl dehydrogenase: lpdA (QJT81_13285), lpdA (QJT81_13600); glycine cleavage system T protein (aminomethyltransferase): gcvT (QJT81_11815); glycine cleavage system H protein: gcvH (QJT81_11810).
Glycolate => Glyoxylate. Glycolate + Acceptor <=> Glyoxylate + Reduced acceptor (R00476, EC 1.1.99.14). Catalysed by glycolate dehydrogenase FAD-binding subunit: glcE; glycolate dehydrogenase iron-sulfur subunit: glcF.
Acetate => Acetyl-CoA. ATP + Acetate + CoA <=> AMP + Diphosphate + Acetyl-CoA (R00235, EC 6.2.1.1). Catalysed by acetyl-CoA synthetase: acs (QJT81_04755).
N-Formylderivatives => Formate. 10-Formyltetrahydrofolate + H2O <=> Formate + Tetrahydrofolate (R00944, EC 3.5.1.10). Catalysed by formyltetrahydrofolate deformylase: purU (QJT81_03705).

## Modules complete in this genome
Glycine cleavage system (M00621)
